Type IV secretion system in Hoyosella subflava DQS3-9A1

Genome GCF_000214175.1 (Actinomycetota); 2 of 18 orthologous groups present.

- VirB4, Type IV secretion system ATPase VirB4 (COG3451): AS9A_RS22240 (WP_013798115.1, 610 aa)
- VirD4, Type IV secretion/DNA transfer system ATPase VirD4/TraG/TraD (COG3505): AS9A_RS20405 (WP_013809047.1, 576 aa), AS9A_RS22260 (WP_013798119.1, 642 aa)
Not found in this genome: VirB1 (COG6031), VirB2 (COG3838), VirB3 (COG3702), VirB5 (COG6032), VirB6 (COG3704), VirB7 (COG6033), VirB8 (COG3736), VirB9 (COG3504), VirB10 (COG2948), VirB11 (COG0630), VirD2 (COG3843), VirJ (COG3946), TraF (COG4959), TrbD (COG5268), TrbF (COG3701), TrbL (COG3846)
